Sulfur metabolism in Escherichia hermannii NBRC 105704
Subsystem of AGORA2 Escherichia hermannii NBRC 105704, a genome-scale metabolic model of Escherichia hermannii NBRC 105704, version 2.01. It holds 6 reactions and 9 genes.

reaction | equation | compartment | EC | gene rule | PMID
Adenosine phosphosulfate reductase (Menaquinol) | Menaquinol 8 + Phosphoadenosine phosphosulfate => 2 H+ + Menaquinone 8 + adenosine 3,5-bismonophosphate(4-) + Sulfite | cytosol | 1.8.4.8 | 1115512.3.1483_12.peg or 1115512.3.153_13.peg | -
sulfite reductase (NADPH2) | 5 H+ + 3 NADPH + Sulfite => 3 H2O + Hydrogen sulfide + 3 NADP+ | cytosol | 1.8.1.2 | 1115512.3.1481_15.peg or 1115512.3.1482_14.peg | -
Thiosulfate Sulfurtransferase | hydrogen cyanide + thiosulfate(2-) <=> H+ + Sulfite + thiocyanate | cytosol | 2.8.1.1 | g.24323.CDS.2600 | -
Sulfate adenyltransferase | ATP + GTP + H2O + sulfate => 5-adenylyl sulfate(2-) + GDP + phosphate + Diphosphate | cytosol | 2.7.7.4 | 1115512.3.peg.1486 or 1115512.3.peg.1487 | -
AMP,sulfite:thioredoxin-disulfide oxidoreductase(adenosine-5-phosphosulfate-forming) | H2O + Phosphoadenosine phosphosulfate + Reduced thioredoxin => AMP + 2 H+ + phosphate + Sulfite + Oxidized thioredoxin | cytosol | 1.8.4.10 | g.24323.CDS.1464 and unknown gene | -
Thioredoxin reductase (EC 1.8.1.9) | H+ + NADPH + Oxidized thioredoxin <=> NADP+ + Reduced thioredoxin | cytosol | 1.8.1.9 | g.24323.CDS.197 | -

Genes: 1115512.3.1483_12.peg, 1115512.3.153_13.peg, g.24323.CDS.1464, 1115512.3.peg.1486, 1115512.3.peg.1487, 1115512.3.1481_15.peg, 1115512.3.1482_14.peg, g.24323.CDS.2600, g.24323.CDS.197